Secondary transporters in Lactobacillus alimentarius DSM 20249
Subsystem of EMBL GEMs Lactobacillus alimentarius DSM 20249, a genome-scale metabolic model of Lactobacillus alimentarius DSM 20249. It holds 3 reactions and 1 gene.
The model file names no subsystems; reactions are grouped by the subsystem or pathway that their identifiers have in BiGG, VMH, KEGG or MetaCyc, so a group may be only a fragment of its pathway.

reaction | equation | compartment | EC | gene rule | PMID
CHORt2: Chorismate transport inout via proton symport | H+ [extracellular space] + Chorismate [extracellular space] ⇌ Chorismate [cytosol] + H+ [cytosol] | several | - | - | -
DDGLCNt2r: 2-dehydro-3-deoxy-D-gluconate transport via proton symport, reversible | 2-Dehydro-3-deoxy-D-gluconate [extracellular space] + H+ [extracellular space] ⇌ 2-Dehydro-3-deoxy-D-gluconate [cytosol] + H+ [cytosol] | several | - | - | -
SBTt2: D sorbitol transport in via proton symport | H+ [extracellular space] + D-Sorbitol [extracellular space] → H+ [cytosol] + D-Sorbitol [cytosol] | several | - | WP_057738098.1 | -